Tetrahydrobiopterin metabolism in Acaryochloris marina MBIC11017
Subsystem of AGORA2 Acaryochloris marina MBIC11017, a genome-scale metabolic model of Acaryochloris marina MBIC11017, version 2.01. It holds 7 reactions and 7 genes.

reaction | equation | compartment | EC | gene rule | PMID
GTP Cyclohydrolase I | GTP + Water -> 7,8-dihydroneopterin 3-triphosphate(4-) + Formate + proton | cytosol | 3.5.4.16 | Acaryochloris_marina_MBIC11017__.RAST.CDS.6956 or Acaryochloris_marina_MBIC11017__.RAST.CDS.3054 or Acaryochloris_marina_MBIC11017__.RAST.CDS.5639 | -
6-Pyruvoyltetrahydropterin Synthase | 7,8-dihydroneopterin 3-triphosphate(4-) -> 6-pyruvoyl-5,6,7,8-tetrahydropterin + triphosphate(5-) | cytosol | 4.2.3.12 | Acaryochloris_marina_MBIC11017__.RAST.CDS.4831 | -
6-Lactoyl-5, 6, 7, 8-Tetrahydropterin:NADP+ 2-Oxidoreductase | 6-pyruvoyl-5,6,7,8-tetrahydropterin + proton + Nicotinamide adenine dinucleotide phosphate - reduced -> 6-Lactoyl-5,6,7,8-tetrahydropterin + Nicotinamide adenine dinucleotide phosphate | cytosol | 1.1.1.153, 1.1.1.220 | Acaryochloris_marina_MBIC11017__.RAST.CDS.5638 | -
Tetrahydrobiopterin:NADP+ Oxidoreductase | 6-Lactoyl-5,6,7,8-tetrahydropterin + proton + Nicotinamide adenine dinucleotide phosphate - reduced -> Nicotinamide adenine dinucleotide phosphate + 5,6,7,8-tetrahydrobiopterin | cytosol | 1.1.1.153 | Acaryochloris_marina_MBIC11017__.RAST.CDS.5638 | -
Tetrahydrobiopterin-4A-Carbinolamine Dehydratase | 4a-hydroxytetrahydrobiopterin -> 6,7-dihydrobiopterin + Water | cytosol | - | Acaryochloris_marina_MBIC11017__.RAST.CDS.2411 | -
6, 7-Dihydropteridine Reductase | 6,7-dihydrobiopterin + proton + Nicotinamide adenine dinucleotide - reduced -> Nicotinamide adenine dinucleotide + 5,6,7,8-tetrahydrobiopterin | cytosol | 1.5.1.34 | Acaryochloris_marina_MBIC11017__.RAST.CDS.2986 | -
NADPH:6, 7-Dihydropteridine Oxidoreductase Ec:1.5.1.34 | 6,7-dihydrobiopterin + proton + Nicotinamide adenine dinucleotide phosphate - reduced -> Nicotinamide adenine dinucleotide phosphate + 5,6,7,8-tetrahydrobiopterin | cytosol | - | Acaryochloris_marina_MBIC11017__.RAST.CDS.2986 | -

Genes: Acaryochloris_marina_MBIC11017__.RAST.CDS.2986, Acaryochloris_marina_MBIC11017__.RAST.CDS.6956, Acaryochloris_marina_MBIC11017__.RAST.CDS.3054, Acaryochloris_marina_MBIC11017__.RAST.CDS.5639, Acaryochloris_marina_MBIC11017__.RAST.CDS.4831, Acaryochloris_marina_MBIC11017__.RAST.CDS.2411, Acaryochloris_marina_MBIC11017__.RAST.CDS.5638